cis-zeatin biosynthesis

Organism: Dianthus caryophyllus
Source: CarnationCyc enzyme list, placed on PMN pathways by enzyme name (computationally predicted pathway/genome database)

Reactions in order:
1. prenyl diphosphate + an adenosine37 in tRNA => N6-(3-methylbut-2-en-1-yl)-adenosine37 in tRNA + diphosphate (EC 2.5.1.75; RXN0-6274)
   enzyme: tRNA dimethylallyltransferase, encoded by DCA10658, DCA33854, DCA58642
2. N6-(3-methylbut-2-en-1-yl)-adenosine37 in tRNA + dioxygen + a reduced two electron carrier => cis-hydroxy-prenyl-tRNA + H2O + an oxidized electron carrier (RXN-4544)
   no enzyme is linked to this step in the database
3. cis-hydroxy-prenyl-tRNA => cis-zeatin riboside monophosphate (RXN-4545)
   no enzyme is linked to this step in the database
4. cis-zeatin riboside monophosphate + H2O => cis-zeatin riboside + phosphate (RXN-4542)
   no enzyme is linked to this step in the database
5. cis-zeatin riboside + H2O => D-ribofuranose + cis-zeatin (RXN-4541)
   no enzyme is linked to this step in the database

Genes (3): DCA10658, DCA33854, DCA58642

Identifier: PWY-2781
Synonyms: cis-cytokinins biosynthesis; tRNA-dependent cytokinin biosynthesis
Pathway class: Cytokinin Biosynthesis
Linked pathways: cis-zeatin -> cytokinin-O-glucosides biosynthesis; prenyl diphosphate -> mevalonate pathway I
Evidence in the reference record: experimental
References: PMID 14726522, 11999372

Summary (from the reference record of this pathway):
General Information: cytokinins have profound physiological roles in plants, e.g. promotion of cell division, release of lateral buds from apical dominance, and delay of senescence. The biological activity of cytokinins have long been studied. However, the uncertainty persists as to how different classes of cytokinins play different roles in plant development. The main form of cytokinin in plant cytoplasmic prenylated-tRNAs is cis-zeatin. Although cis-zeatins can sometimes be found in plants in the tRNA-free form [PMID 12228609], and even be the predominant form of cytokinins in the species Cicer arietinum [PMID 9701607], the physiological relevance of cis-hydroxylated cytokinins remains unclear. Indeed, in plants, it has been shown that cis-cytokinins have only low activity. The most biologically-relevant cytokinins have a trans-hydroxylated N6 side-chain. With the uncovered existence of a zeatin cis-trans isomerase [PMID 12231873] came the postulate that cis-type cytokinins could contribute to the synthesis of trans-type cytokinins. This possibility is however thought to be improbable [PMID 14726522]. In Arabidopsis thaliana the trans-type cytokinins are synthesized in plastids from DMAPP precursors originating from the plastidic methylerythritol (MEP) pathway (see trans-zeatin biosynthesis), conversely the cis-type cytokinins are synthesized through prenylation of tRNA molecules in the cytosol using DMAPP precursors originating from the cytosolic mevalonate (MVA) pathway. Key Notes on the Enzymes: so far only one enzyme has been characterized for the tRNA-dependent cytokinin biosynthesis in Arabidopsis. The tRNA isopentenyltransferase activity of the enzyme encoded by IPT2 was demonstrated by heterologous expression of the gene in yeast [PMID 11999372]. To date no enzyme able to catalyze the stereo-specific hydroxylation of the isoprene side chain has been found and it is not known whether this hydroxylation step occurs after pentenylation of the tRNA adenine using DMAPP as a substrate or whether an hydroxylated analogue of DMAPP could give cis-zeatin-tRNA directly [PMID 11999372].
